# Vesicle trafficking > exocytic trafficking > exocytosis regulation

Organism: Medicago truncatula
Source: MapMan bin assignment (PLAZA 5.0)

Vesicle trafficking > exocytic trafficking > exocytosis regulation > Exocyst-associated SCD complex (3):
Medtr3g498775 Medtr7g114220 Medtr8g104010

Vesicle trafficking > exocytic trafficking > exocytosis regulation > regulatory protein (SCAMP) (6):
Medtr5g027790, Medtr4g046110, Medtr4g090510, Medtr2g090115, Medtr2g012560, Medtr4g086230

Vesicle trafficking > exocytic trafficking > exocytosis regulation > regulatory protein (NERD1) (1):
Medtr5g021150

Identifier: 22.5.2
Parent bin: Vesicle trafficking > exocytic trafficking
Child terms with annotated genes: Vesicle trafficking > exocytic trafficking > exocytosis regulation > Exocyst-associated SCD complex (3); Vesicle trafficking > exocytic trafficking > exocytosis regulation > regulatory protein (SCAMP) (6); Vesicle trafficking > exocytic trafficking > exocytosis regulation > regulatory protein (NERD1) (1)
